# Redox homeostasis > ascorbate-based redox regulation > ascorbate metabolism > L-galactose biosynthesis pathway > GDP-D-mannose pyrophosphorylase (VTC1)

Organism: Magnolia biondii
Source: MapMan bin assignment (PLAZA 5.0)

Genes assigned to this bin (2):
- MBI05_g02641_MAGBIO
- MBI14_g09016_MAGBIO

Identifier: 10.5.6.1.3
Parent bin: Redox homeostasis > ascorbate-based redox regulation > ascorbate metabolism > L-galactose biosynthesis pathway
